Purine biosynthesis in Mobiluncus curtisii ATCC 43063

Genome GCF_000196535.1 (Actinomycetota); 18 of 20 orthologous groups present.

- PurF, Glutamine phosphoribosylpyrophosphate amidotransferase (COG0034; EC 2.4.2.14): HMPREF0573_RS04510 (WP_004011260.1, 557 aa)
- PurD, Phosphoribosylamine-glycine ligase (COG0151; EC 6.3.4.13): HMPREF0573_RS04195 (WP_013189000.1, 420 aa)
- PurN, Folate-dependent phosphoribosylglycinamide formyltransferase (COG0299; EC 2.1.2.2): HMPREF0573_RS00585 (WP_013188592.1, 214 aa)
- PurT, Formate-dependent phosphoribosylglycinamide formyltransferase (COG0027; EC 2.1.2.-): HMPREF0573_RS06370 (WP_004010998.1, 422 aa)
- PurU, Formyltetrahydrofolate hydrolase (COG0788; EC 3.5.1.10): HMPREF0573_RS07435 (WP_004006976.1, 287 aa)
- PurL1, Phosphoribosylformylglycinamidine (FGAM) synthase, synthetase domain (COG0046; EC 6.3.5.3): HMPREF0573_RS04425 (WP_004011275.1, 776 aa)
- PurL2, Phosphoribosylformylglycinamidine (FGAM) synthase, glutamine amidotransferase domain (COG0047; EC 6.3.5.3): HMPREF0573_RS04420 (WP_013189013.1, 234 aa)
- PurS, Phosphoribosylformylglycinamidine (FGAM) synthase, PurS subunit (COG1828; EC 6.3.5.3): HMPREF0573_RS04415 (WP_004007544.1, 86 aa)
- PurM, Phosphoribosylaminoimidazole (AIR) synthetase (COG0150; EC 6.3.3.1): HMPREF0573_RS04515 (WP_004011259.1, 428 aa)
- PurK, Phosphoribosylaminoimidazole carboxylase (NCAIR synthetase) (COG0026; EC 6.3.4.18): HMPREF0573_RS05100 (WP_004011163.1, 384 aa)
- PurE, Phosphoribosylcarboxyaminoimidazole (NCAIR) mutase (COG0041; EC 5.4.99.18): HMPREF0573_RS05105 (WP_004008972.1, 177 aa)
- PurC, Phosphoribosylaminoimidazole-succinocarboxamide (SAICAR) synthase (COG0152; EC 6.3.2.6): HMPREF0573_RS04410 (WP_004007545.1, 327 aa)
- PurB, Adenylosuccinate lyase (COG0015; EC 4.3.2.2): HMPREF0573_RS03630 (WP_013188923.1, 485 aa)
- PurH, Phosphoribosylaminoimidazolecarboxamide formyltransferase (AICAR transformylase) (COG0138; EC 2.1.2.3): HMPREF0573_RS00580 (WP_013188591.1, 614 aa)
- PurA, Adenylosuccinate synthase (COG0104; EC 6.3.4.4): HMPREF0573_RS03945 (WP_036324921.1, 428 aa)
- GuaB, IMP dehydrogenase/GMP reductase (COG0516; EC 1.1.1.205): HMPREF0573_RS07470 (WP_004010782.1, 511 aa), HMPREF0573_RS07490 (WP_013189453.1, 372 aa)
- GuaA1, GMP synthase, glutamine amidotransferase domain (COG0518; EC 6.3.5.2): HMPREF0573_RS01075 (WP_013188657.1, 528 aa)
- GuaA2, GMP synthase, PP-ATPase domain/subunit (COG0519; EC 6.3.5.2): HMPREF0573_RS01075 (WP_013188657.1, 528 aa)
Not found in this genome: PurP (COG1759), PurO (COG3363)
